Organism: Corynebacterium pseudopelargi. Proteins placed by automatic annotation (unreviewed entries).

Sub-pathway: AMP from ADP
Step 1 of 1: adenylate kinase (EC 2.7.4.3). Genes: adk (CPPEL_09305, A0A3G6J1F5)
  AMP + ATP = 2 ADP [RHEA:12973]

Sub-pathway: AMP from adenine
Step 1 of 1: adenine phosphoribosyltransferase (EC 2.4.2.7). Genes: apt (CPPEL_05205, A0A3G6ITT5)
  AMP + diphosphate = 5-phospho-alpha-D-ribose 1-diphosphate + adenine [RHEA:16609]

Pathway: AMP biosynthesis via salvage pathway (purine metabolism) in Corynebacterium pseudopelargi.
